Mismatch repair - Haloarcula marismortui ATCC 33800
KEGG pathway hsin03430
Organism: Haloarcula marismortui ATCC 33800 (Prokaryotes > Archaea > Methanobacteriota > Haloarcula)
Projected from a reference pathway through KEGG orthologs, so not all of it need apply to this organism.
Class: Genetic Information Processing > Replication and repair

Genes
mutS (KDQ40_13290): DNA mismatch repair protein MutS [K03555]
mutS (KDQ40_14445): DNA mismatch repair protein MutS [K03555]
KDQ40_12985: endonuclease MutS2 [K07456]
KDQ40_04710: DNA mismatch repair protein [K07456]
mutL (KDQ40_14375): DNA mismatch repair endonuclease MutL [K03572]
KDQ40_15680: ATP-dependent helicase [K03657; EC 5.6.2.4]
xseA (KDQ40_17235): exodeoxyribonuclease VII large subunit [K03601; EC 3.1.11.6]
xseB (KDQ40_17240): exodeoxyribonuclease VII small subunit [K03602; EC 3.1.11.6]
KDQ40_11950: DHH family phosphoesterase [K07462; EC 3.1.-.-]
ligA (KDQ40_12155): NAD-dependent DNA ligase LigA [K01972; EC 6.5.1.2]
KDQ40_17265: Dam family site-specific DNA-(adenine-N6)-methyltransferase [K06223; EC 2.1.1.72]
KDQ40_12940: DNA polymerase sliding clamp [K04802]
KDQ40_17895: hypothetical protein [K04802]
KDQ40_22605: hypothetical protein [K04802]
KDQ40_15575: single-stranded DNA binding protein [K07466]
KDQ40_07615: ATP-dependent DNA ligase [K10747; EC 6.5.1.1, 6.5.1.6, 6.5.1.7]
